A KEGG organism pathway
Organism: Promicromonospora sp. Populi (Prokaryotes > Bacteria > Actinomycetota > Promicromonospora)
Derived from the reference map by orthology, which does not show that the pathway is active here.
Only part of this genome's gene assignments is listed here.

Reaction sequence 1:
1. 3-Phospho-D-glycerate => 3-Phosphonooxypyruvate. 3-Phospho-D-glycerate + NAD+ <=> 3-Phosphonooxypyruvate + NADH + H+ (R01513, EC 1.1.1.95). Catalysed by D-3-phosphoglycerate dehydrogenase / 2-oxoglutarate reductase: serA (AB1046_01405).
2. 3-Phosphonooxypyruvate => O-Phospho-L-serine. O-Phospho-L-serine + 2-Oxoglutarate <=> 3-Phosphonooxypyruvate + L-Glutamate (R04173, EC 2.6.1.52). Catalysed by phosphoserine aminotransferase: serC (AB1046_13955).
3. O-Phospho-L-serine => L-Serine. O-Phospho-L-serine + H2O <=> L-Serine + Orthophosphate (R00582, EC 3.1.3.3). Catalysed by phosphoserine phosphatase: serB (AB1046_02990).

Further reactions:
Glycine => L-Serine. 5,10-Methylenetetrahydrofolate + Glycine + H2O <=> Tetrahydrofolate + L-Serine (R00945, EC 2.1.2.1). Catalysed by glycine hydroxymethyltransferase: glyA (AB1046_20660).
2-Phospho-D-glycerate <=> Phosphoenolpyruvate. 2-Phospho-D-glycerate <=> Phosphoenolpyruvate + H2O (R00658, EC 4.2.1.11). Catalysed by enolase 1/2/3: eno (AB1046_12995).
Acetyl phosphate <=> Acetyl-CoA. Acetyl-CoA + Orthophosphate <=> CoA + Acetyl phosphate (R00230, EC 2.3.1.8). Catalysed by phosphate acetyltransferase: pta (AB1046_20220).
Acetate <=> Acetyl-CoA. ATP + Acetate + CoA <=> AMP + Diphosphate + Acetyl-CoA (R00235, EC 6.2.1.1). Catalysed by acetyl-CoA synthetase: acs (AB1046_18145).
5-Amino-6-(1-D-ribitylamino)uracil => 5-Amino-5-(4-hydroxybenzyl)-6-(D-ribitylimino)-5,6-dihydrouracil. 5-Amino-6-(1-D-ribitylamino)uracil + L-Tyrosine + S-Adenosyl-L-methionine <=> 5-Amino-5-(4-hydroxybenzyl)-6-(D-ribitylimino)-5,6-dihydrouracil + Iminoglycine + L-Methionine + 5'-Deoxyadenosine (R12161, EC 2.5.1.147). Catalysed by FO synthase: cofG (AB1046_00230).
5-Amino-5-(4-hydroxybenzyl)-6-(D-ribitylimino)-5,6-dihydrouracil => 7,8-Didemethyl-8-hydroxy-5-deazariboflavin. 5-Amino-5-(4-hydroxybenzyl)-6-(D-ribitylimino)-5,6-dihydrouracil + S-Adenosyl-L-methionine <=> 7,8-Didemethyl-8-hydroxy-5-deazariboflavin + Ammonia + L-Methionine + 5'-Deoxyadenosine (R12162, EC 4.3.1.32). Catalysed by FO synthase: cofG.
(2S)-Lactyl-2-diphospho-5'-guanosine + 7,8-Didemethyl-8-hydroxy-5-deazariboflavin => Coenzyme F420-0. 7,8-Didemethyl-8-hydroxy-5-deazariboflavin + (2S)-Lactyl-2-diphospho-5'-guanosine <=> Coenzyme F420-0 + GMP (R09398, EC 2.7.8.28). Catalysed by LPPG:FO 2-phospho-L-lactate transferase: cofD (AB1046_14445).
Coenzyme F420-0 => Coenzyme F420-1. Coenzyme F420-0 + GTP + L-Glutamate <=> Coenzyme F420-1 + GDP + Orthophosphate (R09399, EC 6.3.2.31). Catalysed by dehydro coenzyme F420 reductase / coenzyme F420-0:L-glutamate ligase / coenzyme F420-1:gamma-L-glutamate ligase: cofE (AB1046_00330).
Coenzyme F420-1 => Coenzyme F420. Coenzyme F420-1 + GTP + L-Glutamate <=> Coenzyme F420 + GDP + Orthophosphate (R09400, EC 6.3.2.34). Catalysed by dehydro coenzyme F420 reductase / coenzyme F420-0:L-glutamate ligase / coenzyme F420-1:gamma-L-glutamate ligase: cofE.
L-Serine => 5,10-Methylenetetrahydromethanopterin. L-Serine + 5,6,7,8-Tetrahydromethanopterin <=> 5,10-Methylenetetrahydromethanopterin + Glycine + H2O (R09099, EC 2.1.2.1). Catalysed by glycine hydroxymethyltransferase: glyA.
Enolpyruvoyl-2-diphospho-5'-guanosine + 7,8-Didemethyl-8-hydroxy-5-deazariboflavin => Dehydro coenzyme F420-0. Enolpyruvoyl-2-diphospho-5'-guanosine + 7,8-Didemethyl-8-hydroxy-5-deazariboflavin <=> GMP + Dehydro coenzyme F420-0 (R12648, EC 2.7.8.28). Catalysed by LPPG:FO 2-phospho-L-lactate transferase: cofD.
Dehydro coenzyme F420-0 => Coenzyme F420-0. Coenzyme F420-0 + FMN <=> Dehydro coenzyme F420-0 + Reduced FMN (R12720, EC 1.3.8.17). Catalysed by dehydro coenzyme F420 reductase / coenzyme F420-0:L-glutamate ligase / coenzyme F420-1:gamma-L-glutamate ligase: cofE.

The pathway described above: Methane metabolism - Promicromonospora sp. Populi
KEGG pathway prou00680
Class: Metabolism > Energy metabolism

Methane is metabolized principally by methanotrophs and methanogens in the global carbon cycle. Methanotrophs consume methane as the only source of carbon, while methanogens produce methane as a metabolic byproduct. Methylotrophs, which are microorganisms that can obtain energy for growth by oxidizing one-carbon compounds, such as methanol and methane, are situated between methanotrophs and methanogens. Methanogens can obtain energy for growth by converting a limited number of substrates to methane under anaerobic conditions. Three types of methanogenic pathways are known: CO2 to methane, methanol to methane, and acetate to methane. Methanogens use 2-mercaptoethanesulfonate (CoM; coenzyme M) as the terminal methyl carrier in methanogenesis and have four enzymes for CoM biosynthesis. Coenzyme B-Coenzyme M heterodisulfide reductase (Hdr), requiring for the final reaction steps of methanogenic pathway, is divided into two types: cytoplasmic HdrABC in most methanogens and membrane-bound HdrED in Methanosarcina species. In methanotrophs and methyltrophs methane is oxidized to form formaldehyde, which is at the diverging point for further oxidation to CO2 for energy source and assimilation for biosynthesis. There are three pathways that convert formaldehyde to C2 or C3 compounds: serine pathway, ribulose monophosphate pathway, and xylulose monophosphate pathway. The first two pathways are found in prokaryotes and the third is found in yeast. As a special case of methylotrophs, various amines can be used as carbon sources in trimethylamine metabolism.

Modules complete in this genome:
Serine biosynthesis, glycerate-3P => serine (M00020)
